L-methionine biosynthesis via de novo pathway in Effusibacillus lacus

Class: Amino-acid biosynthesis. Proteins placed by automatic annotation (unreviewed entries).

Sub-pathway: L-homoserine from L-aspartate
Step 1 of 3: aspartate kinase (EC 2.7.2.4). Genes: EFBL_2758 (A0A292YME4), EFBL_2211 (A0A292YQA3)
  L-aspartate + ATP = 4-phospho-L-aspartate + ADP [RHEA:23776]
Step 2 of 3: aspartate-semialdehyde dehydrogenase (EC 1.2.1.11). Genes: asd (EFBL_2210, A0A292YP86)
  L-aspartate 4-semialdehyde + phosphate + NADP(+) = 4-phospho-L-aspartate + NADPH + H(+) [RHEA:24284]
Step 3 of 3: homoserine dehydrogenase (EC 1.1.1.3). Genes: EFBL_2760 (A0A292YRL9), EFBL_3164 (A0A292YSN7)
  L-homoserine + NADP(+) = L-aspartate 4-semialdehyde + NADPH + H(+) [RHEA:15761]

Sub-pathway: L-methionine from L-homocysteine (MetH route)
Step 1 of 1: methionine synthase (EC 2.1.1.13). Genes: EFBL_0111 (A0A292YBV7)
  (6S)-5-methyl-5,6,7,8-tetrahydrofolate + L-homocysteine = (6S)-5,6,7,8-tetrahydrofolate + L-methionine [RHEA:11172]

Sub-pathway: O-acetyl-L-homoserine from L-homoserine
Step 1 of 1: homoserine O-acetyltransferase (EC 2.3.1.31). Genes: metXA (EFBL_2759, A0A292YQB7)
  L-homoserine + acetyl-CoA = O-acetyl-L-homoserine + CoA [RHEA:13701]
